Polypeptide chain elongation in Eubacterium ventriosum

Class: Protein biosynthesis. Proteins placed by automatic annotation (unreviewed entries).

Other members. Genes: efp (DW944_02805, A0A415LDB1)
